Organism: Casimicrobium huifangae SJ-1, genome GCF_009746125.1 (Betaproteobacteria); 21 of 21 orthologous groups of one pathway present.

- RpsA, Ribosomal protein S1 (COG0539): FKL89_RS10515 (WP_156862711.1, 565 aa)
- RpsB, Ribosomal protein S2 (COG0052): FKL89_RS08205 (WP_156862298.1, 251 aa)
- RpsC, Ribosomal protein S3 (COG0092): FKL89_RS04700 (WP_156861672.1, 242 aa)
- RpsD, Ribosomal protein S4 or related protein (COG0522): FKL89_RS04795 (WP_156861691.1, 207 aa)
- RpsE, Ribosomal protein S5 (COG0098): FKL89_RS04755 (WP_156861683.1, 172 aa)
- RpsF, Ribosomal protein S6 (COG0360): FKL89_RS15380 (WP_156863633.1, 123 aa)
- RpsG, Ribosomal protein S7 (COG0049): FKL89_RS04650 (WP_156861663.1, 156 aa)
- RpsH, Ribosomal protein S8 (COG0096): FKL89_RS04740 (WP_156861680.1, 132 aa)
- RpsI, Ribosomal protein S9 (COG0103): FKL89_RS05440 (WP_156861802.1, 130 aa)
- RpsJ, Ribosomal protein S10 (COG0051): FKL89_RS04665 (WP_156861665.1, 103 aa)
- RpsK, Ribosomal protein S11 (COG0100): FKL89_RS04790 (WP_156861690.1, 135 aa)
- RpsL, Ribosomal protein S12 (COG0048): FKL89_RS04645 (WP_156864546.1, 125 aa)
- RpsM, Ribosomal protein S13 (COG0099): FKL89_RS04785 (WP_156861689.1, 121 aa)
- RpsN, Ribosomal protein S14 (COG0199): FKL89_RS04735 (WP_156861679.1, 101 aa)
- RpsO, Ribosomal protein S15P/S13E (COG0184): FKL89_RS05760 (WP_156861855.1, 89 aa)
- RpsP, Ribosomal protein S16 (COG0228): FKL89_RS16040 (WP_156863754.1, 89 aa)
- RpsQ, Ribosomal protein S17 (COG0186): FKL89_RS04715 (WP_156861675.1, 91 aa)
- RpsR, Ribosomal protein S18 (COG0238): FKL89_RS15385 (WP_156863634.1, 91 aa)
- RpsS, Ribosomal protein S19 (COG0185): FKL89_RS04690 (WP_156861670.1, 92 aa)
- RpsT, Ribosomal protein S20 (COG0268): FKL89_RS03510 (WP_156861371.1, 92 aa)
- RpsU, Ribosomal protein S21 (COG0828): FKL89_RS01335 (WP_156860928.1, 69 aa)

Pathway or system: Ribosome 30S subunit.
